Organism: Pedobacter jejuensis. Proteins placed by automatic annotation (unreviewed entries).

Member: galactokinase (EC 2.7.1.6). Genes: galK (D7004_12435, A0A3N0BTC8)
  alpha-D-galactose + ATP = alpha-D-galactose 1-phosphate + ADP + H(+) [RHEA:13553]
Member: UDP-glucose 4-epimerase (EC 5.1.3.2). Genes: galE (D7004_05795, A0A3N0BYI0)
  UDP-alpha-D-glucose = UDP-alpha-D-galactose [RHEA:22168]

Pathway: galactose metabolism (carbohydrate metabolism) in Pedobacter jejuensis.
